Glycolysis / Gluconeogenesis in Tardiphaga robiniae Vaf 07
Subsystem of EMBL GEMs Tardiphaga robiniae Vaf 07, a genome-scale metabolic model of Tardiphaga robiniae Vaf 07. It holds 17 reactions and 21 genes.
The model file names no subsystems; reactions are grouped by the subsystem or pathway that their identifiers have in BiGG, VMH, KEGG or MetaCyc, so a group may be only a fragment of its pathway.

1. Alcohol dehydrogenase (ethanol, NADP), EC 1.1.1.1, 1.1.1.184, 1.1.1.2
   Ethanol + NADP+ ⇌ Acetaldehyde + H+ + NADPH  (cytosol)
   Genes: WP_068734367.1

2. Enolase, EC 4.2.1.11
   D-Glycerate 2-phosphate ⇌ H2O + Phosphoenolpyruvate  (cytosol)
   Genes: WP_068730825.1

3. Pyruvate kinase, EC 2.7.1.40
   ADP + H+ + Phosphoenolpyruvate → ATP + Pyruvate  (cytosol)
   Genes: WP_068728836.1 or WP_068731057.1

4. Fructose-bisphosphate aldolase, EC 4.1.2.13
   D-Fructose 1,6-bisphosphate ⇌ Dihydroxyacetone phosphate + Glyceraldehyde 3-phosphate  (cytosol)
   Genes: WP_068735158.1

5. Triose-phosphate isomerase, EC 5.3.1.1
   Dihydroxyacetone phosphate ⇌ Glyceraldehyde 3-phosphate  (cytosol)
   Genes: WP_068730954.1 or WP_068735162.1

6. Glyceraldehyde-3-phosphate dehydrogenase, EC 1.2.1.59
   Glyceraldehyde 3-phosphate + NAD+ + Phosphate ⇌ 3-Phospho-D-glyceroyl phosphate + H+ + NADH  (cytosol)
   Genes: WP_068735164.1

7. Phosphoglycerate kinase, EC 2.7.2.3
   3-Phospho-D-glycerate + ATP ⇌ 3-Phospho-D-glyceroyl phosphate + ADP  (cytosol)
   Genes: WP_068735162.1

8. Fructose-bisphosphatase, EC 3.1.3.11
   D-Fructose 1,6-bisphosphate + H2O → D-Fructose 6-phosphate + Phosphate  (cytosol)
   Genes: WP_068728932.1 or WP_068734458.1 or WP_068736567.1

9. Glycine-cleavage complex, EC 1.8.1.4
   NAD+ + Dihydrolipolprotein → H+ + NADH + Lipoylprotein  (cytosol)

10. PEPCK re, EC 4.1.1.32
   GTP + Oxaloacetate → CO2 + GDP + Phosphoenolpyruvate  (cytosol)
   Genes: WP_068733901.1

11. Phosphoglycerate mutase, EC 5.4.2.12
   D-Glycerate 2-phosphate ⇌ 3-Phospho-D-glycerate  (cytosol)
   Genes: WP_068730268.1 or WP_068730595.1 or WP_068735392.1

12. 1,4-alpha-glucan branching enzyme (glycogen -> bglycogen), EC 2.4.1.18
   Glycogen → Branching glycogen  (cytosol)
   Genes: WP_068736991.1

13. Glycogen phosphorylase, EC 2.4.1.1
   Branching glycogen + Phosphate → D-Glucose 1-phosphate  (cytosol)
   Genes: WP_068733906.1

14. Glucose-1-phosphate adenylyltransferase, EC 2.7.7.27
   ATP + D-Glucose 1-phosphate + H+ → ADPglucose + Diphosphate  (cytosol)
   Genes: WP_068728967.1

15. Glycogen synthase (ADPGlc), EC 2.4.1.21
   ADPglucose → ADP + Glycogen + H+  (cytosol)
   Genes: WP_068734237.1

16. Glycogen phosphorylase
   Glycogen + Phosphate → D-Glucose 1-phosphate  (cytosol)
   Genes: WP_068733906.1

17. Glycogen debranching enzyme (bglycogen -> glycogen), EC 2.4.1.18
   Branching glycogen → Glycogen  (cytosol)
   Genes: WP_068736993.1 or WP_081421931.1

Genes: WP_068734367.1, WP_068730825.1, WP_068735158.1, WP_068728932.1, WP_068734458.1, WP_068736567.1, WP_068735164.1, WP_068736991.1, WP_068733906.1, WP_068734237.1, WP_068736993.1, WP_081421931.1, WP_068728967.1, WP_068733901.1, WP_068735162.1, WP_068730268.1, WP_068730595.1, WP_068735392.1, WP_068728836.1, WP_068731057.1, WP_068730954.1